L-lysine biosynthesis via AAA pathway in Haloferax marisrubri

Class: Amino-acid biosynthesis. Proteins placed by automatic annotation (unreviewed entries).

Sub-pathway: L-lysine from L-alpha-aminoadipate (Thermus route)
Step 2 of 5: [amino-group carrier protein]-L-2-aminoadipate 6-kinase (EC 2.7.2.17); [amino-group carrier protein]-L-glutamate 6-kinase (EC 2.7.2.19). Genes: argB (AUR65_003785, A0A2P4NV17)
  [amino-group carrier protein]-C-terminal-N-(1,4-dicarboxybutan-1-yl)-L-glutamine + ATP = [amino-group carrier protein]-C-terminal-N-(1-carboxy-5-phosphooxy-5-oxopentan-1-yl)-L-glutamine + ADP [RHEA:41944]
  [amino-group carrier protein]-C-terminal-gamma-(L-glutamyl)-L-glutamate + ATP = [amino-group carrier protein]-C-terminal-gamma-(5-phospho-L-glutamyl)-L-glutamate + ADP [RHEA:52632]
Step 3 of 5: [amino-group carrier protein]-6-phospho-L-2-aminoadipate reductase (EC 1.2.1.103); [amino-group carrier protein]-5-phospho-L-glutamate reductase (EC 1.2.1.106). Genes: lysY (AUR65_003780, A0A2P4NUZ8)
  [amino-group carrier protein]-C-terminal-N-(1-carboxy-5-oxopentan-1-yl)-L-glutamine + phosphate + NADP(+) = [amino-group carrier protein]-C-terminal-N-(1-carboxy-5-phosphooxy-5-oxopentan-1-yl)-L-glutamine + NADPH + H(+) [RHEA:41948]
  [amino-group carrier protein]-C-terminal-gamma-(L-glutamyl-5-semialdehyde)-L-glutamate + phosphate + NADP(+) = [amino-group carrier protein]-C-terminal-gamma-(5-phospho-L-glutamyl)-L-glutamate + NADPH + H(+) [RHEA:52668]
Step 4 of 5: [amino group carrier protein]-gamma-(L-lysyl)-L-glutamate aminotransferase (EC 2.6.1.118); [amino-group carrier protein]-gamma-(L-ornithyl)-L-glutamate aminotransferase (EC 2.6.1.124). Genes: lysJ (AUR65_003790, A0A2P4NUZ1)
  [amino-group carrier protein]-C-terminal-gamma-(L-lysyl)-L-glutamate + 2-oxoglutarate = [amino-group carrier protein]-C-terminal-N-(1-carboxy-5-oxopentan-1-yl)-L-glutamine + L-glutamate [RHEA:41952]
  [amino-group carrier protein]-C-terminal-gamma-(L-ornithyl)-L-glutamate + 2-oxoglutarate = [amino-group carrier protein]-C-terminal-gamma-(L-glutamyl-5-semialdehyde)-L-glutamate + L-glutamate [RHEA:52672]
Step 5 of 5: [amino group carrier protein]-lysine hydrolase (EC 3.5.1.130); [amino group carrier protein]-ornithine hydrolase (EC 3.5.1.132). Genes: lysK (AUR65_003795, A0A2P4NUY4)
  [amino-group carrier protein]-C-terminal-gamma-(L-lysyl)-L-glutamate + H2O = [amino-group carrier protein]-C-terminal-L-glutamate + L-lysine [RHEA:48684]
  [amino-group carrier protein]-C-terminal-gamma-(L-ornithyl)-L-glutamate + H2O = [amino-group carrier protein]-C-terminal-L-glutamate + L-ornithine [RHEA:52676]
